Organism: Mariniphaga anaerophila. Proteins placed by automatic annotation (unreviewed entries).

Member: 3-deoxy-8-phosphooctulonate synthase (EC 2.5.1.55). Genes: SAMN05444274_101228 (A0A1M4T1P1)
  D-arabinose 5-phosphate + phosphoenolpyruvate + H2O = 3-deoxy-alpha-D-manno-2-octulosonate-8-phosphate + phosphate [RHEA:14053]

Pathway: lipopolysaccharide biosynthesis (bacterial outer membrane biogenesis) in Mariniphaga anaerophila.
